# Cell cycle organisation > mitosis and meiosis > sister chromatid separation > spindle assembly checkpoint machinery > checkpoint protein (BUB3)

Organism: Secale cereale
Source: MapMan bin assignment (PLAZA 5.0)

Genes assigned to this bin (3):
- GWHGASIY007526
- GWHGASIY028330
- GWHGASIY038166

Identifier: 13.3.4.5.2
Parent bin: Cell cycle organisation > mitosis and meiosis > sister chromatid separation > spindle assembly checkpoint machinery
